Linoleic acid metabolism - Abrus precatorius (Indian licorice)
KEGG pathway aprc00591
Organism: Abrus precatorius (Indian licorice) (Eukaryotes > Plants > Eudicots > Pea family)
The steps and any description are KEGG's general ones. This genome's genes are matched to them by orthology.
Class: Metabolism > Lipid metabolism

Reactions
* Phosphatidylcholine => Linoleate. Phosphatidylcholine + H2O <=> 1-Acyl-sn-glycero-3-phosphocholine + Linoleate (R07064, EC 3.1.1.4). Catalysed by secretory phospholipase A2: 113853973, 113867855; TAG lipase / steryl ester hydrolase / phospholipase A2 / LPA acyltransferase: 113861516, 113873028.
* Linoleate => (9Z,11E)-(13S)-13-Hydroperoxyoctadeca-9,11-dienoic acid. Linoleate + Oxygen <=> (9Z,11E)-(13S)-13-Hydroperoxyoctadeca-9,11-dienoic acid (R03626, EC 1.13.11.12). Catalysed by lipoxygenase: 113850668, 113851622, 113852072, 113854097, 113857120, 113857676, 113858069, 113863670, 113864504, 113864832.
* Linoleate => 9(S)-HPODE. Linoleate + Oxygen <=> 9(S)-HPODE (R07057, EC 1.13.11.58). Catalysed by linoleate 9S-lipoxygenase: 113849062, 113849063, 113850555, 113850556, 113850558, 113854776, 113856262, 113863959, 113873505, 113873685.
